Pyrimidine biosynthesis in Methanofollis aquaemaris N2F9704

Genome GCF_017357525.1 (Euryarchaeota); 8 of 10 orthologous groups present.

- PyrB, Asparta (COG0540; Hte carbamoyltransferase, catalytic subunit): RJ40_RS10205 (WP_265580748.1, 299 aa)
- AllB, Dihydroorotase (COG0044; EC 3.5.2.3): RJ40_RS12860 (WP_265581263.1, 419 aa)
- PyrD, Dihydroorotate dehydrogenase (COG0167; EC 1.3.5.2): RJ40_RS11485 (WP_265580988.1, 296 aa)
- PyrE, Orotate phosphoribosyltransferase (COG0461; EC 2.4.2.10): RJ40_RS12905 (WP_265581271.1, 170 aa)
- PyrF, Orotidine-5'-phosphate decarboxylase (COG0284; EC 4.1.1.23): RJ40_RS08585 (WP_265580444.1, 211 aa)
- PyrH, Uridylate kinase (COG0528; EC 2.7.4.22): RJ40_RS03790 (WP_265582025.1, 234 aa), RJ40_RS09360 (WP_265580593.1, 254 aa), RJ40_RS09370 (WP_265580594.1, 270 aa)
- Ndk, Nucleoside diphosphate kinase (COG0105; EC 2.7.4.6): RJ40_RS10990 (WP_265580897.1, 149 aa)
- PyrG, CTP synthase (UTP-ammonia lyase) (COG0504; EC 6.3.4.2): RJ40_RS03395 (WP_265581951.1, 528 aa)
Not found in this genome: PyrC (COG0418), Adk (COG0563)
